Terpenoid backbone biosynthesis - Spiroplasma helicoides
KEGG pathway shj00900
Organism: Spiroplasma helicoides (Prokaryotes > Bacteria > Mycoplasmatota > Spiroplasma)
Projected from a reference pathway through KEGG orthologs, so not all of it need apply to this organism.
Class: Metabolism > Metabolism of terpenoids and polyketides

[C5 isoprenoid biosynthesis, non-mevalonate pathway (module M00096, partly present)]
1) D-Glyceraldehyde 3-phosphate + Pyruvate <=> 1-Deoxy-D-xylulose 5-phosphate. Pyruvate + D-Glyceraldehyde 3-phosphate <=> 1-Deoxy-D-xylulose 5-phosphate + CO2 (R05636, EC 2.2.1.7). Catalysed by 1-deoxy-D-xylulose-5-phosphate synthase: dxs (SHELI_v1c05660).
2) 1-Deoxy-D-xylulose 5-phosphate => 2-C-Methyl-D-erythritol 4-phosphate. 2-C-Methyl-D-erythritol 4-phosphate + NADP+ <=> 1-Deoxy-D-xylulose 5-phosphate + NADPH + H+ (R05688, EC 1.1.1.267). Catalysed by 1-deoxy-D-xylulose-5-phosphate reductoisomerase: dxr (SHELI_v1c06820).
3) 2-C-Methyl-D-erythritol 4-phosphate => 4-(Cytidine 5'-diphospho)-2-C-methyl-D-erythritol. 2-C-Methyl-D-erythritol 4-phosphate + CTP <=> 4-(Cytidine 5'-diphospho)-2-C-methyl-D-erythritol + Diphosphate (R05633, EC 2.7.7.60). Catalysed by 2-C-methyl-D-erythritol 4-phosphate cytidylyltransferase: ispD (SHELI_v1c00200).
4) 4-(Cytidine 5'-diphospho)-2-C-methyl-D-erythritol => 2-Phospho-4-(cytidine 5'-diphospho)-2-C-methyl-D-erythritol. 4-(Cytidine 5'-diphospho)-2-C-methyl-D-erythritol + ATP <=> 2-Phospho-4-(cytidine 5'-diphospho)-2-C-methyl-D-erythritol + ADP (R05634, EC 2.7.1.148). Catalysed by 4-diphosphocytidyl-2-C-methyl-D-erythritol kinase: ispE (SHELI_v1c11400).
5) 2-Phospho-4-(cytidine 5'-diphospho)-2-C-methyl-D-erythritol => 2-C-Methyl-D-erythritol 2,4-cyclodiphosphate. 2-Phospho-4-(cytidine 5'-diphospho)-2-C-methyl-D-erythritol <=> 2-C-Methyl-D-erythritol 2,4-cyclodiphosphate + CMP (R05637, EC 4.6.1.12). Catalysed by 2-C-methyl-D-erythritol 2,4-cyclodiphosphate synthase: ispF (SHELI_v1c11200).
6) 2-C-Methyl-D-erythritol 2,4-cyclodiphosphate => 1-Hydroxy-2-methyl-2-butenyl 4-diphosphate. 2-C-Methyl-D-erythritol 2,4-cyclodiphosphate + 2 Reduced ferredoxin <=> 1-Hydroxy-2-methyl-2-butenyl 4-diphosphate + H2O + 2 Oxidized ferredoxin (R08689, EC 1.17.7.1). Catalysed by (E)-4-hydroxy-3-methylbut-2-enyl-diphosphate synthase: ispG (SHELI_v1c02390). Alternatively: 1-Hydroxy-2-methyl-2-butenyl 4-diphosphate + H2O + Oxidized flavodoxin <=> 2-C-Methyl-D-erythritol 2,4-cyclodiphosphate + Reduced flavodoxin (R10859, EC 1.17.7.3). Catalysed by (E)-4-hydroxy-3-methylbut-2-enyl-diphosphate synthase: ispG.
7) 1-Hydroxy-2-methyl-2-butenyl 4-diphosphate => Isopentenyl diphosphate. 1-Hydroxy-2-methyl-2-butenyl 4-diphosphate + 2 Reduced ferredoxin + 2 H+ <=> Isopentenyl diphosphate + 2 Oxidized ferredoxin + H2O (R05884, EC 1.17.7.4). Catalysed by 4-hydroxy-3-methylbut-2-en-1-yl diphosphate reductase: ispH (SHELI_v1c06620).
8) Isopentenyl diphosphate <=> Dimethylallyl diphosphate. Reaction R01123. No gene is listed for this step.

[Further reactions]
- 1-Hydroxy-2-methyl-2-butenyl 4-diphosphate => Dimethylallyl diphosphate. Dimethylallyl diphosphate + 2 Oxidized ferredoxin + H2O <=> 1-Hydroxy-2-methyl-2-butenyl 4-diphosphate + 2 Reduced ferredoxin + 2 H+ (R08210, EC 1.17.7.4). Catalysed by 4-hydroxy-3-methylbut-2-en-1-yl diphosphate reductase: ispH.
- trans,trans-Farnesyl diphosphate => di-trans,poly-cis-Undecaprenyl diphosphate. trans,trans-Farnesyl diphosphate + 8 Isopentenyl diphosphate <=> di-trans,poly-cis-Undecaprenyl diphosphate + 8 Diphosphate (R06447, EC 2.5.1.31). Catalysed by undecaprenyl diphosphate synthase: uppS (SHELI_v1c06840).
